Tricarboxylic acid cycle in Nitrolancea hollandica Lb

Class: Carbohydrate metabolism. Proteins placed by automatic annotation (unreviewed entries).

Sub-pathway: isocitrate from oxaloacetate
Step 1 of 2: citrate synthase (unknown stereospecificity) (EC 2.3.3.16); citrate (Si)-synthase (EC 2.3.3.1). Genes: gltA (NITHO_3100006, I4EHG3)
  oxaloacetate + acetyl-CoA + H2O = citrate + CoA + H(+) [RHEA:16845]

Sub-pathway: succinate from succinyl-CoA (ligase route)
Step 1 of 1: succinate--CoA ligase (ADP-forming) (EC 6.2.1.5); succinate--CoA ligase (GDP-forming) (EC 6.2.1.4). Genes: sucC (NITHO_3210002, I4EHN2)
  succinate + ATP + CoA = succinyl-CoA + ADP + phosphate [RHEA:17661]
  GTP + succinate + CoA = succinyl-CoA + GDP + phosphate [RHEA:22120]

Sub-pathway: fumarate from succinate (eukaryal route)
Step 1 of 1: succinate dehydrogenase (EC 1.3.5.1). Genes: sdhA (NITHO_200008, I4EES7)
  a quinone + succinate = fumarate + a quinol [RHEA:40523]
